One subsystem of EMBL GEMs Mycobacterium haemophilum DSM 44634 ATCC 29548, a genome-scale metabolic model of Mycobacterium haemophilum DSM 44634 ATCC 29548: 54 reactions and 2 genes.
The model file names no subsystems; reactions are grouped by the subsystem or pathway that their identifiers have in BiGG, VMH, KEGG or MetaCyc, so a group may be only a fragment of its pathway.

- 3 Hydroxyphenylacetic acid [extracellular space] <-> 3 Hydroxyphenylacetic acid [periplasm]. 3 hydroxyphenylacetic acid transport via diffusion extracellular to periplasm, encoded by WP_082607578.1.
- L-alanine-D-glutamate-meso-2,6-diaminoheptanedioate [extracellular space] <-> L-alanine-D-glutamate-meso-2,6-diaminoheptanedioate [periplasm]. LalaDgluMdap (tripeptide) transport via diffusion (extracellular to periplasm), no gene assigned.
- 5-Dehydro-D-gluconate [extracellular space] <-> 5-Dehydro-D-gluconate [periplasm]. 5-Dehydro-D-gluconate transport via diffusion (extracellular to periplasm), no gene assigned.
- Acetate [extracellular space] <-> Acetate [periplasm]. Acetate transport via diffusion (extracellular to periplasm), encoded by WP_054879404.1.
- Agmatine [extracellular space] <-> Agmatine [periplasm]. Agmatine transport via diffusion (extracellular to periplasm), no gene assigned.
- L-Alanine [extracellular space] <-> L-Alanine [periplasm]. L-alanine transport via diffusion (extracellular to periplasm), no gene assigned.
- N-Acetyl-D-glucosamine(anhydrous)N-Acetylmuramic acid [extracellular space] <-> N-Acetyl-D-glucosamine(anhydrous)N-Acetylmuramic acid [periplasm]. GlcNAc-anhMurNAc transport via diffusion (extracellular to periplasm), no gene assigned.
- L-Aspartate [extracellular space] <-> L-Aspartate [periplasm]. L-aspartate transport via diffusion (extracellular to periplasm), no gene assigned.
- Beta-Alanine [extracellular space] <-> Beta-Alanine [periplasm]. Beta-alanine transport via diffusion (extracellular to periplasm), no gene assigned.
- Butyrate (n-C4:0) [extracellular space] <-> Butyrate (n-C4:0) [periplasm]. Butyrate transport via diffusion (extracellular to periplasm), encoded by WP_054879404.1.
- Calcium [extracellular space] <-> Calcium [periplasm]. Calcium (Ca+2) transport via diffusion (extracellular to periplasm) (EC 3.6.3.8), encoded by WP_054879404.1.
- Cadmium [extracellular space] <-> Cadmium [periplasm]. Cadmium (Cd+2) transport via diffusion (extracellular to periplasm), encoded by WP_054879404.1.
- Chloride [extracellular space] <-> Chloride [periplasm]. Chloride (Cl-1) transport via diffusion (extracellular to periplasm), encoded by WP_054879404.1.
- CO2 [extracellular space] <-> CO2 [periplasm]. CO2 transport via diffusion (extracellular to periplasm), encoded by WP_054879404.1.
- L-Carnitine [extracellular space] <-> L-Carnitine [periplasm]. L-carnitine transport via diffusion (extracellular to periplasm), no gene assigned.
- Cu2+ [extracellular space] <-> Cu2+ [periplasm]. Copper (Cu+2) transport via diffusion (extracellular to periplasm), encoded by WP_054879404.1.
- Cu+ [extracellular space] <-> Cu+ [periplasm]. Copper (Cu+1) transport via diffusion (extracellular to periplasm), encoded by WP_054879404.1.
- D Arabinose [extracellular space] <-> D Arabinose [periplasm]. D-arabinose transport via diffusion (extracellular to periplasm), encoded by WP_082607578.1.
- Decanoate (n-C10:0) [extracellular space] <-> Decanoate (n-C10:0) [periplasm]. Decanoate transport via diffusion (extracellular to periplasm), no gene assigned.
- D-Serine [extracellular space] <-> D-Serine [periplasm]. D-serine transport via diffusion (extracellular to periplasm), no gene assigned.
- Ethanol [extracellular space] <-> Ethanol [periplasm]. Ethanol transport via diffusion (extracellular to periplasm), encoded by WP_054879404.1.
- Fe2+ [extracellular space] <-> Fe2+ [periplasm]. Iron (II) transport via diffusion (extracellular to periplasm), encoded by WP_054879404.1.
- Fe3+ [extracellular space] <-> Fe3+ [periplasm]. Iron (III) transport via diffusion (extracellular to periplasm), encoded by WP_054879404.1.
- Formate [extracellular space] <-> Formate [periplasm]. Formate transport via diffusion (extracellular to periplasm), encoded by WP_054879404.1.
- D-Fructose [extracellular space] <-> D-Fructose [periplasm]. D-fructose transport via diffusion (extracellular to periplasm), no gene assigned.
- D-Glucose [extracellular space] <-> D-Glucose [periplasm]. Glucose transport via diffusion (extracellular to periplasm), no gene assigned.
- D-Glucuronate [extracellular space] <-> D-Glucuronate [periplasm]. D-glucuronat transport via diffusion (extracellular to periplasm), encoded by WP_054879404.1.
- Glycerol [extracellular space] <-> Glycerol [periplasm]. Glycerol transport via diffusion (extracellular to periplasm), encoded by WP_054879404.1.
- Glycine [extracellular space] <-> Glycine [periplasm]. Glycine transport via diffusion (extracellular to periplasm), no gene assigned.
- H2O [extracellular space] <-> H2O [periplasm]. H2O transport via diffusion (extracellular to periplasm), encoded by WP_054879404.1 (can also be spontaneous).
- H2 [extracellular space] <-> H2 [periplasm]. Hydrogen transport via diffusion (extracellular to periplasm), encoded by WP_054879404.1.
- H+ [extracellular space] <-> H+ [periplasm]. Proton transport via diffusion (extracellular to periplasm), encoded by WP_054879404.1.
- Hypoxanthine [extracellular space] <-> Hypoxanthine [periplasm]. Hypoxanthine transport via diffusion (extracellular to periplasm), encoded by WP_054879404.1.
- L-Isoleucine [extracellular space] <-> L-Isoleucine [periplasm]. L-isoleucine transport via diffusion (extracellular to periplasm), encoded by WP_054879404.1.
- Potassium [extracellular space] <-> Potassium [periplasm]. Potassium transport via diffusion (extracellular to periplasm), encoded by WP_054879404.1.
- Lactose [extracellular space] <-> Lactose [periplasm]. Lactose transport via diffusion (extracellular to periplasm), no gene assigned.
- L-Leucine [extracellular space] <-> L-Leucine [periplasm]. L-leucine transport via diffusion (extracellular to periplasm), encoded by WP_054879404.1.
- L-Lysine [extracellular space] <-> L-Lysine [periplasm]. L-lysine transport via diffusion (extracellular to periplasm), encoded by WP_054879404.1.
- Methanol [extracellular space] <-> Methanol [periplasm]. Methanol transport via diffusion (extracellular to periplasm), encoded by WP_054879404.1.
- Magnesium [extracellular space] <-> Magnesium [periplasm]. Magnesium (Mg+2) transport via diffusion (extracellular to periplasm), encoded by WP_054879404.1.
- Mn2+ [extracellular space] <-> Mn2+ [periplasm]. Manganese (Mn+2) transport via diffusion (extracellular to periplasm), encoded by WP_054879404.1.
- Sodium [extracellular space] <-> Sodium [periplasm]. Sodium transport via diffusion (extracellular to periplasm), encoded by WP_054879404.1.
- Ammonium [extracellular space] <-> Ammonium [periplasm]. Ammonia transport via diffusion (extracellular to periplasm), encoded by WP_054879404.1 (can also be spontaneous).
- Nickel [extracellular space] <-> Nickel [periplasm]. Nickel transport via diffusion (extracellular to periplasm), encoded by WP_054879404.1.
- Nitrite [extracellular space] <-> Nitrite [periplasm]. Nitrite transport via diffusion (extracellular to periplasm), encoded by WP_054879404.1.
- Nitrate [extracellular space] <-> Nitrate [periplasm]. Nitrate transport via diffusion (extracellular to periplasm), encoded by WP_054879404.1.
- Octanoate (n-C8:0) [extracellular space] <-> Octanoate (n-C8:0) [periplasm]. Octanoate transport via diffusion (extracellular to periplasm), no gene assigned.
- Phosphate [extracellular space] <-> Phosphate [periplasm]. Phosphate transport via diffusion (extracellular to periplasm), encoded by WP_054879404.1.
- Propionate (n-C3:0) [extracellular space] <-> Propionate (n-C3:0) [periplasm]. Propionate transport via diffusion, encoded by WP_054879404.1.
- Pyruvate [extracellular space] <-> Pyruvate [periplasm]. Pyruvate transport via diffusion (extracellular to periplasm), encoded by WP_054879404.1.
- Shikimate [extracellular space] <-> Shikimate [periplasm]. Shikimate transport via diffusion (extracellular to periplasm), no gene assigned.
- Sulfate [extracellular space] <-> Sulfate [periplasm]. Sulfate transport via diffusion (extracellular to periplasm), encoded by WP_054879404.1.
- Taurine [extracellular space] <-> Taurine [periplasm]. Taurine transport via diffusion (extracellular to periplasm), encoded by WP_054879404.1.
- L-Valine [extracellular space] <-> L-Valine [periplasm]. L-valine transport via diffusion (extracellular to periplasm), encoded by WP_054879404.1.

Genes: WP_082607578.1, WP_054879404.1

Subsystem: Transport, Outer Membrane Porin